Vascular smooth muscle contraction - Apaloderma vittatum (bar-tailed trogon)
KEGG pathway avit04270
Organism: Apaloderma vittatum (bar-tailed trogon) (Eukaryotes > Animals > Birds > other Telluraves)
Genes are placed on KEGG's reference pathway by orthology. The organism may not use every step.
Class: Organismal Systems > Circulatory system

The vascular smooth muscle cell (VSMC) is a highly specialized cell whose principal function is contraction. On contraction, VSMCs shorten, thereby decreasing the diameter of a blood vessel to regulate the blood flow and pressure. The principal mechanisms that regulate the contractile state of VSMCs are changes in cytosolic Ca2+ concentration ([Ca2+]c). In response to vasoconstrictor stimuli, Ca2+ is mobilized from intracellular stores and/or the extracellular space to increase [Ca2+]c in VSMCs. The increase in [Ca2+]c, in turn, activates the Ca2+-CaM-MLCK pathway and stimulates MLC20 phosphorylation, leading to myosin-actin interactions and, hence, the development of contractile force. The sensitivity of contractile myofilaments or MLC20 phosphorylation to Ca2+ can be secondarily modulated by other signaling pathways. During receptor stimulation, the contractile force is greatly enhanced by the inhibition of myosin phosphatase. Rho/Rho kinase, PKC, and arachidonic acid have been proposed to play a pivotal role in this enhancement. The signaling events that mediate relaxation include the removal of a contractile agonist (passive relaxation) and activation of cyclic nucleotide-dependent signaling pathways in the continued presence of a contractile agonist (active relaxation). Active relaxation occurs through the inhibition of both Ca2+ mobilization and myofilament Ca2+ sensitivity in VSMCs.

Interactions and regulation (reference wiring, genes placed by orthology)
  Key: -> activation, -| inhibition, => induced expression, =| repressed expression, --- binding, -+- dissociation, ..> indirect effect, -/- lost interaction, ... state change.
  Calcium cation -> 104271499 [CALM]/104279037 [CALM]/104274806 [CALM]
  104271499 [CALM]/104279037 [CALM]/104274806 [CALM] -> MYLK3 group (MYLK3, 104271005 [MYLK], 104273126 [MYLK], 104274243 [MYLK], 104269714 [MYLK])
  MYLK3 group -> MYL9 (phosphorylation)
  AGT -> AGTR1
  AGTR1 -> GNA11/104268986 [GNAQ]; GNA12/GNA13
  GNA11/104268986 [GNAQ] -> PLA2G12A group (PLA2G12A, PLA2G1B, PLA2G12B, PLA2G4A, PLA2G4B, PLA2G4F, PLA2G6, 104270123 [PLA2G], 104275497 [PLA2G], 104275498 [PLA2G], 104272768 [PLA2G], 104270504 [PLA2G4], 104270513 [PLA2G4], 104271203 [PLA2G4], 104273500 [PLA2G4], 104277600 [PLA2G4], 104277602 [PLA2G4], 104269667 [PLA2G4]); PLCB4/PLCB2/PLCB1
  PLA2G12A group -> Arachidonate
  PLCB4/PLCB2/PLCB1 -> D-myo-Inositol 1,4,5-trisphosphate; Diacylglycerol
  D-myo-Inositol 1,4,5-trisphosphate -> ITPR3
  Diacylglycerol -> PRKCD group (PRKCD, PRKCE, PRKCH, PRKCQ, 104276351 [PRKCA], 104276755 [PRKCB])
  PRKCD group -> BRAF/RAF1
  BRAF/RAF1 -> MAP2K1/MAP2K2 (phosphorylation)
  MAP2K1/MAP2K2 -> MAPK1 (phosphorylation)
  MAPK1 -> 104277190 [CALD1] (phosphorylation)
  GNA12/GNA13 -> 104280662 [AVPR1B]
  104280662 [AVPR1B] -> GNA11/104268986 [GNAQ]
  L-Noradrenaline -> ADRA1A/104272360 [ADRA1B]/104269086 [ADRA1D]
  ADRA1A/104272360 [ADRA1B]/104269086 [ADRA1D] -> GNA11/104268986 [GNAQ]; GNA12/GNA13
  20-HETE -| KCNMB1 group (KCNMB1, KCNMB2, KCNMB4, 104279402 [KCNMA1])
  the complex of MYL9 + MYH10/MYH11/MYH9 --- ACTA2
  EDN1/104280425 [EDN2] -> EDNRA
  EDNRA -> GNA11/104268986 [GNAQ]; GNA12/GNA13
  Adenosine -> ADORA2A/ADORA2B
  RHOA -> ROCK1/ROCK2
  ROCK1/ROCK2 -| PPP1CC/PPP1CB/PPP1R12A
  PPP1CC/PPP1CB/PPP1R12A -| MYL9 (dephosphorylation)
  104277589 [CALC] -> RAMP1/RAMP3
  14,15-EET/11,12-EET/8,9-EET -> KCNMB1 group
  ADCY5 group (ADCY5, ADCY8, ADCY9, 104269827 [ADCY7]) -> 3',5'-Cyclic AMP
  3',5'-Cyclic AMP -> 104272387 [PKA]
  104272387 [PKA] -> KCNMB1 group
  104272387 [PKA] -| MYLK3 group; ITPR3
  the complex of MYH10/MYH11/MYH9 + MYL9 -+- ACTA2
  NPPC/104281112 [NPPC] -> NPR2
  Nitric oxide -> GUCY1A1/GUCY1B1
  GUCY1A1/GUCY1B1 -> 3',5'-Cyclic GMP
  3',5'-Cyclic GMP -> PRKG1
  PRKG1 -> KCNMB1 group; PPP1CC/PPP1CB/PPP1R12A
  PRKG1 -> 104268597 [MRVI1] (phosphorylation)
  104268597 [MRVI1] -| ITPR3

Genes
  ADRA1A (104278133): alpha-1A adrenergic receptor [K04135]
  104272360: alpha-1B adrenergic receptor-like [K04136]
  104269086: alpha-1D adrenergic receptor-like [K04137]
  AGT (104275708): angiotensinogen [K09821]
  AGTR1 (104268662): type-1 angiotensin II receptor [K04166]
  EDN1 (104278124): endothelin-1 [K16366]
  104280425: endothelin-2 [K16367]
  EDNRA (104280929): endothelin-1 receptor isoform X1 [K04197]
  104280662: LOW QUALITY PROTEIN: vasopressin V1b receptor-like [K04227]
  104268986: guanine nucleotide-binding protein G(q) subunit alpha [K04634]
  GNA11 (104270213): guanine nucleotide-binding protein subunit alpha-11 isoform X1 [K04635]
  104270123: group 10 secretory phospholipase A2-like [K01047; EC 3.1.1.4]
  104275497: acidic phospholipase A2 PLA-2-like [K01047; EC 3.1.1.4]
  104275498: group IID secretory phospholipase A2-like [K01047; EC 3.1.1.4]
  PLA2G12A (104267316): group XIIA secretory phospholipase A2 [K01047; EC 3.1.1.4]
  104272768: group 10 secretory phospholipase A2-like [K01047; EC 3.1.1.4]
  PLA2G1B (104273257): phospholipase A2 [K01047; EC 3.1.1.4]
  PLA2G12B (104277395): group XIIB secretory phospholipase A2-like protein [K01047; EC 3.1.1.4]
  104270504: LOW QUALITY PROTEIN: cytosolic phospholipase A2 epsilon-like [K16342; EC 3.1.1.4]
  104270513: cytosolic phospholipase A2 epsilon-like [K16342; EC 3.1.1.4]
  PLA2G4A (104270595): cytosolic phospholipase A2 [K16342; EC 3.1.1.4]
  104271203: cytosolic phospholipase A2 epsilon-like [K16342; EC 3.1.1.4]
  PLA2G4B (104275261): cytosolic phospholipase A2 beta [K16342; EC 3.1.1.4]
  104273500: cytosolic phospholipase A2 epsilon-like [K16342; EC 3.1.1.4]
  104277600: cytosolic phospholipase A2 epsilon-like [K16342; EC 3.1.1.4]
  PLA2G4F (104277601): cytosolic phospholipase A2 zeta [K16342; EC 3.1.1.4]
  104277602: cytosolic phospholipase A2 epsilon-like [K16342; EC 3.1.1.4]
  104269667: cytosolic phospholipase A2 epsilon-like [K16342; EC 3.1.1.4]
  PLA2G6 (104277103): 85/88 kDa calcium-independent phospholipase A2 [K16343; EC 3.1.1.4]
  104279402: calcium-activated potassium channel subunit alpha-1-like [K04936]
  KCNMB1 (104274093): calcium-activated potassium channel subunit beta-1 [K04937]
  KCNMB2 (104275970): calcium-activated potassium channel subunit beta-2 [K04938]
  KCNMB4 (104275911): calcium-activated potassium channel subunit beta-4 [K04941]
  CACNA1C (104278438): voltage-dependent L-type calcium channel subunit alpha-1C [K04850]
  CACNA1D (104270141): LOW QUALITY PROTEIN: voltage-dependent L-type calcium channel subunit alpha-1D [K04851]
  104278023: voltage-dependent L-type calcium channel subunit alpha-1S-like [K04857]
  104271499: calmodulin-A-like [K02183]
  104279037: calmodulin-like protein 4 [K02183]
  104274806: LOW QUALITY PROTEIN: calmodulin-A-like [K02183]
  104271005: myosin light chain kinase 3-like [K00907; EC 2.7.11.18]
  104273126: myosin light chain kinase, smooth muscle isoform X1 [K00907; EC 2.7.11.18]
  MYLK3 (104277033): myosin light chain kinase 3 [K00907; EC 2.7.11.18]
  104274243: neurofilament heavy polypeptide-like [K00907; EC 2.7.11.18]
  104269714: myosin light chain kinase, smooth muscle-like [K00907; EC 2.7.11.18]
  MYL9 (104274171): myosin regulatory light polypeptide 9 isoform X1 [K12755]
  MYH10 (104270219): LOW QUALITY PROTEIN: myosin-10 [K10352]
  MYH11 (104279581): myosin-11 isoform X1 [K10352]
  MYH9 (104277921): myosin-9 isoform X1 [K10352]
  PLCB4 (104280343): 1-phosphatidylinositol 4,5-bisphosphate phosphodiesterase beta-4 isoform X1 [K05858; EC 3.1.4.11]
  PLCB2 (104273405): 1-phosphatidylinositol 4,5-bisphosphate phosphodiesterase beta-2 [K05858; EC 3.1.4.11]
  PLCB1 (104277566): 1-phosphatidylinositol 4,5-bisphosphate phosphodiesterase beta-1 [K05858; EC 3.1.4.11]
  ITPR3 (104276386): inositol 1,4,5-trisphosphate receptor type 3 [K04960]
  104276351: protein kinase C alpha type [K02677; EC 2.7.11.13]
  104276755: protein kinase C beta type [K19662; EC 2.7.11.13]
  PRKCD (104276937): protein kinase C delta type [K06068; EC 2.7.11.13]
  PRKCE (104271105): protein kinase C epsilon type [K18050; EC 2.7.11.13]
  PRKCH (104271863): protein kinase C eta type [K18051; EC 2.7.11.13]
  PRKCQ (104279096): protein kinase C theta type [K18052; EC 2.7.11.13]
  BRAF (104273141): serine/threonine-protein kinase B-raf isoform X1 [K04365; EC 2.7.11.1]
  RAF1 (104274018): RAF proto-oncogene serine/threonine-protein kinase [K04366; EC 2.7.11.1]
  MAP2K1 (104270203): dual specificity mitogen-activated protein kinase kinase 1 [K04368; EC 2.7.12.2]
  MAP2K2 (104281173): dual specificity mitogen-activated protein kinase kinase 2 [K04369; EC 2.7.12.2]
  MAPK1 (104274457): mitogen-activated protein kinase 1 [K04371; EC 2.7.11.24]
  104277190: LOW QUALITY PROTEIN: caldesmon-like [K12327]
  ACTA2 (104268890): actin, aortic smooth muscle isoform X1 [K12313]
  PPP1CC (104268723): serine/threonine-protein phosphatase PP1-gamma catalytic subunit [K06269; EC 3.1.3.16]
  PPP1CB (104278899): serine/threonine-protein phosphatase PP1-beta catalytic subunit [K06269; EC 3.1.3.16]
  PPP1R12A (104280872): protein phosphatase 1 regulatory subunit 12A isoform X1 [K06270]
  GNA12 (104269513): LOW QUALITY PROTEIN: guanine nucleotide-binding protein subunit alpha-12 [K04346]
  GNA13 (104277477): guanine nucleotide-binding protein subunit alpha-13 [K04639]
  RHOA (104269222): transforming protein RhoA [K04513]
  ROCK1 (104274400): rho-associated protein kinase 1 [K04514; EC 2.7.11.39]
  ROCK2 (104274421): LOW QUALITY PROTEIN: rho-associated protein kinase 2 [K17388; EC 2.7.11.39]
  ADORA2A (104279949): adenosine receptor A2a [K04266]
  ADORA2B (104277439): adenosine receptor A2b [K04267]
  104277589: calcitonin [K12332]
  RAMP1 (104272277): receptor activity-modifying protein 1 [K08447]
  RAMP3 (104275470): receptor activity-modifying protein 3 [K08449]
  ADCY5 (104270788): adenylate cyclase type 5 [K08045; EC 4.6.1.1]
  104269827: adenylate cyclase type 7-like [K08047; EC 4.6.1.1]
  ADCY8 (104279107): adenylate cyclase type 8 [K08048; EC 4.6.1.1]
  ADCY9 (104273239): adenylate cyclase type 9 [K08049; EC 4.6.1.1]
  104272387: cAMP-dependent protein kinase catalytic subunit beta [K04345; EC 2.7.11.11]
  104277085: natriuretic peptides A-like [K12334]
  NPPC (104279530): C-type natriuretic peptide [K12336]
  104281112: C-type natriuretic peptide 2-like [K12336]
  NPR2 (104271367): atrial natriuretic peptide receptor 2 [K12324; EC 4.6.1.2]
  PRKG1 (104276570): cGMP-dependent protein kinase 1 [K07376; EC 2.7.11.12]
  104268597: protein MRVI1-like [K12337]
  GUCY1A1 (104278398): guanylate cyclase soluble subunit alpha-3 isoform X1 [K12318; EC 4.6.1.2]
  GUCY1B1 (104268670): guanylate cyclase soluble subunit beta-1 [K12319; EC 4.6.1.2]

Compounds on the reference map, across all species
Calcium cation; Diacylglycerol; Adenosine; Arachidonate; Potassium cation; Nitric oxide; L-Noradrenaline; 3',5'-Cyclic AMP; 3',5'-Cyclic GMP; D-myo-Inositol 1,4,5-trisphosphate; Prostaglandin I2; 20-HETE; 5,6-EET; 8,9-EET; 11,12-EET; 14,15-EET

Related pathways
  Arachidonic acid metabolism; Calcium signaling pathway
